XMP biosynthesis via de novo pathway in Paenibacillus ferrarius

Class: Purine metabolism. Proteins placed by automatic annotation (unreviewed entries).

Sub-pathway: XMP from IMP
Step 1 of 1: IMP dehydrogenase (EC 1.1.1.205). Genes: guaB (BC351_34530, A0A1V4HD01)
  IMP + NAD(+) + H2O = XMP + NADH + H(+) [RHEA:11708]
